baicalein degradation (hydrogen peroxide detoxification)

Organism: Zea mays Il14H
Source: MaizeGDB_E2P2_Il14H E2P2 pathway table (computationally predicted pathway/genome database)

Identifier: PWY-7214
Pathway class: Phenylpropanoid Derivative Degradation; Reactive Oxygen Species Degradation
Linked pathways: baicalin -> baicalein metabolism
Expected taxonomic range: Viridiplantae
Expected taxonomic range: Viridiplantae
References: PMID 12232215, 2152793, 20870416, 8593473, 10858442, 9575222, 10473572, 2643477

Summary (from the reference record of this pathway):
The degradation of baicalein, a main flavone found in the genus Scutellaria, is part of a novel and rapid detoxification process of hydrogen peroxide generated in oxidative bursts. Oxidative bursts are caused by mechanical damage or pathogen attacks and constitute a first response in plant defense [PMID 12232215]. Reactive oxygen species (ROS) are known to inhibit spore germination of fungal pathogens and are generally recognized for lowering pathogen viability. However, if not maintained at a non-lethal level hydrogen peroxide may cause irreparable oxidative damage to its host. Except for the hypersensitive response, which causes the death of host cells and creates a barrier against pathogens [PMID 2152793], plants need to keep a low level of ROS through the enzymatic action of peroxidases and catalases [PMID 20870416]. The first step in the pathway is the deglucuronidation of baicalin to baicalein catalyzed by the baicalin β-D-glucuronidase (baicalinase) (see baicalein metabolism), [PMID 8593473], [PMID 10858442]. This reaction produces baicalein which is an potent antifungal and antiviral agent. In addition baicalein is, besides luteolin, also the only substrate for anionic cell-wall associated peroxidases which catalyze its oxidation to 6,7-dehydrobaicalein. Three baicalein specific peroxidases have been cloned and characterized to date [PMID 9575222] [PMID 10473572]. Peroxidase 1 is special in a sense that, upon stress, it not only acts as an enzyme but also as an structural protein that covalently cross-links with lignincellulose and in doing so reinforces the stability of the cell wall. In the presence of hydrogen peroxide peroxidase 1 becomes insoluble, hence, acts like defense-related structural proteins (extensins and proline-rich proteins) [PMID 2643477]. This reaction is catalyzed by peroxidase itself and efficiently consummates hydrogen peroxide. The other two baicalein specific peroxidases (peroxidase 2 and 3) remain soluble upon stress, hence act not as structural proteins but also efficiently detoxify hydrogen peroxide. The pathway is activated in a short time after exposure to stress. It was proposed that the constitutive presence of the peroxidases and the substrates, i.e. baicalein allow for such a rapid response as the peroxidases are not up-regulated under stress [PMID 10473572].

Steps:
1. baicalin + H2O => baicalein + D-glucopyranuronate (EC 3.2.1.167; RXN-11760)
   no enzyme is linked to this step in the database
2. baicalein + hydrogen peroxide => 6,7-dehydrobaicalein + 2 H2O (EC 1.11.1.7; RXN-14240)
   enzyme: peroxidase, encoded by Zm00028ab001640, Zm00028ab004290, Zm00028ab010100, Zm00028ab010110, Zm00028ab010120, Zm00028ab018220, Zm00028ab018230, Zm00028ab018250, Zm00028ab020840, Zm00028ab021950, Zm00028ab023980, Zm00028ab025580, Zm00028ab025720, Zm00028ab037220, Zm00028ab043930, Zm00028ab043940, Zm00028ab048020, Zm00028ab058910, Zm00028ab058920, Zm00028ab068620, Zm00028ab069030, Zm00028ab077000, Zm00028ab077010, Zm00028ab077020, Zm00028ab077040, Zm00028ab077050, Zm00028ab077060, Zm00028ab077080, Zm00028ab081590, Zm00028ab084210, Zm00028ab089780, Zm00028ab097460, Zm00028ab104480, Zm00028ab112100, Zm00028ab112110, Zm00028ab112120, Zm00028ab113600, Zm00028ab113610, Zm00028ab120510, Zm00028ab131170, Zm00028ab131490, Zm00028ab132680, Zm00028ab132690, Zm00028ab132700, Zm00028ab133900, Zm00028ab133940, Zm00028ab141860, Zm00028ab143590, Zm00028ab143600, Zm00028ab154530, Zm00028ab161210, Zm00028ab173590, Zm00028ab186100, Zm00028ab200420, Zm00028ab200880, Zm00028ab200890, Zm00028ab210780, Zm00028ab213600, Zm00028ab220460, Zm00028ab228870, Zm00028ab230680, Zm00028ab231530, Zm00028ab232490, Zm00028ab232510, Zm00028ab232520, Zm00028ab232550, Zm00028ab240770, Zm00028ab245890, Zm00028ab245900, Zm00028ab245940, Zm00028ab245960, Zm00028ab247940, Zm00028ab258770, Zm00028ab261580, Zm00028ab268120, Zm00028ab271590, Zm00028ab283460, Zm00028ab288340, Zm00028ab288720, Zm00028ab289930, Zm00028ab289940, Zm00028ab299750, Zm00028ab299760, Zm00028ab305860, Zm00028ab305870, Zm00028ab305890, Zm00028ab305900, Zm00028ab312640, Zm00028ab323950, Zm00028ab324040, Zm00028ab330430, Zm00028ab334500, Zm00028ab337430, Zm00028ab337450, Zm00028ab337470, Zm00028ab337480, Zm00028ab337500, Zm00028ab337510, Zm00028ab339140, Zm00028ab339150, Zm00028ab339160, Zm00028ab339200, Zm00028ab340790, Zm00028ab341580, Zm00028ab341870, Zm00028ab341880, Zm00028ab346920, Zm00028ab349180, Zm00028ab350910, Zm00028ab354670, Zm00028ab356830, Zm00028ab358180, Zm00028ab359640, Zm00028ab364320, Zm00028ab364330, Zm00028ab391220, Zm00028ab391230, Zm00028ab392550, Zm00028ab393680, Zm00028ab393740, Zm00028ab393750, Zm00028ab396960, Zm00028ab400730, Zm00028ab400740, Zm00028ab403630, Zm00028ab405030, Zm00028ab409470, Zm00028ab413660, Zm00028ab421450, Zm00028ab423230, Zm00028ab428830, Zm00028ab428840, Zm00028ab428870, Zm00028ab428880, Zm00028ab428940, Zm00028ab428950, Zm00028ab428960, Zm00028ab429000, Zm00028ab429010, Zm00028ab429020, Zm00028ab429030, Zm00028ab434490, Zm00028ab437860, Zm00028ab443520, Zm00028ab446770, Zm00028ab446780

Genes (146): Zm00028ab001640, Zm00028ab004290, Zm00028ab010100, Zm00028ab010110, Zm00028ab010120, Zm00028ab018220, Zm00028ab018230, Zm00028ab018250, Zm00028ab020840, Zm00028ab021950, Zm00028ab023980, Zm00028ab025580, Zm00028ab025720, Zm00028ab037220, Zm00028ab043930, Zm00028ab043940, Zm00028ab048020, Zm00028ab058910, Zm00028ab058920, Zm00028ab068620, Zm00028ab069030, Zm00028ab077000, Zm00028ab077010, Zm00028ab077020, Zm00028ab077040, Zm00028ab077050, Zm00028ab077060, Zm00028ab077080, Zm00028ab081590, Zm00028ab084210, Zm00028ab089780, Zm00028ab097460, Zm00028ab104480, Zm00028ab112100, Zm00028ab112110, Zm00028ab112120, Zm00028ab113600, Zm00028ab113610, Zm00028ab120510, Zm00028ab131170, Zm00028ab131490, Zm00028ab132680, Zm00028ab132690, Zm00028ab132700, Zm00028ab133900, Zm00028ab133940, Zm00028ab141860, Zm00028ab143590, Zm00028ab143600, Zm00028ab154530, Zm00028ab161210, Zm00028ab173590, Zm00028ab186100, Zm00028ab200420, Zm00028ab200880, Zm00028ab200890, Zm00028ab210780, Zm00028ab213600, Zm00028ab220460, Zm00028ab228870, Zm00028ab230680, Zm00028ab231530, Zm00028ab232490, Zm00028ab232510, Zm00028ab232520, Zm00028ab232550, Zm00028ab240770, Zm00028ab245890, Zm00028ab245900, Zm00028ab245940, Zm00028ab245960, Zm00028ab247940, Zm00028ab258770, Zm00028ab261580, Zm00028ab268120, Zm00028ab271590, Zm00028ab283460, Zm00028ab288340, Zm00028ab288720, Zm00028ab289930, Zm00028ab289940, Zm00028ab299750, Zm00028ab299760, Zm00028ab305860, Zm00028ab305870, Zm00028ab305890, Zm00028ab305900, Zm00028ab312640, Zm00028ab323950, Zm00028ab324040, Zm00028ab330430, Zm00028ab334500, Zm00028ab337430, Zm00028ab337450, Zm00028ab337470, Zm00028ab337480, Zm00028ab337500, Zm00028ab337510, Zm00028ab339140, Zm00028ab339150, Zm00028ab339160, Zm00028ab339200, Zm00028ab340790, Zm00028ab341580, Zm00028ab341870, Zm00028ab341880, Zm00028ab346920, Zm00028ab349180, Zm00028ab350910, Zm00028ab354670, Zm00028ab356830, Zm00028ab358180, Zm00028ab359640, Zm00028ab364320, Zm00028ab364330, Zm00028ab391220, Zm00028ab391230, Zm00028ab392550, Zm00028ab393680, Zm00028ab393740, Zm00028ab393750, Zm00028ab396960, Zm00028ab400730, Zm00028ab400740, Zm00028ab403630, Zm00028ab405030, Zm00028ab409470, Zm00028ab413660, Zm00028ab421450, Zm00028ab423230, Zm00028ab428830, Zm00028ab428840, Zm00028ab428870, Zm00028ab428880, Zm00028ab428940, Zm00028ab428950, Zm00028ab428960, Zm00028ab429000, Zm00028ab429010, Zm00028ab429020, Zm00028ab429030, Zm00028ab434490, Zm00028ab437860, Zm00028ab443520, Zm00028ab446770, Zm00028ab446780
